Glycerolipid metabolism - Corynebacterium cystitidis
KEGG pathway ccys00561
Organism: Corynebacterium cystitidis (Prokaryotes > Bacteria > Actinomycetota > Corynebacterium)
The steps and any description are KEGG's general ones. This genome's genes are matched to them by orthology.
Class: Metabolism > Lipid metabolism

Acylglycerol degradation (module M00098, partly present):
1) Triacylglycerol => 1,2-Diacyl-sn-glycerol. Triacylglycerol + H2O <=> 1,2-Diacyl-sn-glycerol + Fatty acid (R02250, EC 3.1.1.3). Catalysed by triacylglycerol lipase: lip (SAMEA4530656_2464).
2) 1,2-Diacyl-sn-glycerol => 1-Acylglycerol. 1,2-Diacyl-sn-glycerol + H2O <=> 1-Acylglycerol + Fatty acid (R02687, EC 3.1.1.3). Catalysed by triacylglycerol lipase: lip.
3) 1-Acylglycerol => Glycerol. Reaction R01351. No gene is listed for this step.

Sulfoquinovosyldiacylglycerol (SQDG) biosynthesis, glucose-1P => SQDG (module M01048, partly present):
1) D-Glucose 1-phosphate => UDP-glucose. Reaction R00289. No gene is listed for this step.
2) UDP-glucose => UDP-6-sulfoquinovose. UDP-glucose + Sulfite <=> UDP-6-sulfoquinovose + H2O (R05775, EC 3.13.1.1). Catalysed by UDP-sulfoquinovose synthase: SAMEA4530656_1572.
3) UDP-6-sulfoquinovose + 1,2-Diacyl-sn-glycerol => Sulfoquinovosyldiacylglycerol. UDP-6-sulfoquinovose + 1,2-Diacyl-sn-glycerol <=> Sulfoquinovosyldiacylglycerol + UDP (R06867). Catalysed by sulfoquinovosyltransferase: mgtA (SAMEA4530656_1573).

Further reactions:
  1-Acyl-sn-glycerol 3-phosphate => Phosphatidate. Phosphatidate + CoA <=> 1-Acyl-sn-glycerol 3-phosphate + Acyl-CoA (R02241, EC 2.3.1.51). Catalysed by 1-acyl-sn-glycerol-3-phosphate acyltransferase: SAMEA4530656_0711.
  1,2-Diacyl-sn-glycerol => Triacylglycerol. Triacylglycerol + CoA <=> 1,2-Diacyl-sn-glycerol + Acyl-CoA (R02251, EC 2.3.1.20). Catalysed by diacylglycerol O-acyltransferase / trehalose O-mycolyltransferase / mycolyltransferase Ag85: fbpA_1 (SAMEA4530656_1248), fbpA_2 (SAMEA4530656_2209), fbpC (SAMEA4530656_2860).
  sn-Glycerol 3-phosphate => Glycerol. sn-Glycerol 3-phosphate + H2O <=> Glycerol + Orthophosphate (R00841, EC 3.1.3.21). Catalysed by glycerol-1-phosphatase: nagD_2 (SAMEA4530656_1177).
  D-Glyceraldehyde <=> D-Glycerate. D-Glyceraldehyde + NAD+ + H2O <=> D-Glycerate + NADH + H+ (R01752, EC 1.2.1.3). Catalysed by aldehyde dehydrogenase (NAD+): xylC (SAMEA4530656_0399).
  D-Glycerate => 2-Phospho-D-glycerate. D-Glycerate + ATP <=> 2-Phospho-D-glycerate + ADP (R08572, EC 2.7.1.165). Catalysed by glycerate 2-kinase: glxK_1 (SAMEA4530656_0797), glxK_2 (SAMEA4530656_0874).
